Pathway: Styrene degradation - Escherichia ruysiae
KEGG pathway eruy00643
Organism: Escherichia ruysiae (Prokaryotes > Bacteria > Enterobacteria > Escherichia)
Genes are placed on KEGG's reference pathway by orthology. The organism may not use every step.
Class: Metabolism > Xenobiotics biodegradation and metabolism

Reactions
4-Maleylacetoacetate <=> 4-Fumarylacetoacetate (R03181, EC 5.2.1.2). Catalysed by maleylacetoacetate isomerase: maiA (OSH18_20600).
Lactoyl-CoA => (S)-Lactate. Lactoyl-CoA + Acetate <=> (S)-Lactate + Acetyl-CoA (R05508, EC 2.8.3.1). Catalysed by propionate CoA-transferase: OSH18_15380.
